Organism: Schistosoma bovis. Proteins placed by automatic annotation (unreviewed entries).

Sub-pathway: L-glutamate 5-semialdehyde from L-glutamate
Step 2 of 2: glutamate-5-semialdehyde dehydrogenase (EC 1.2.1.41); glutamate 5-kinase (EC 2.7.2.11). Genes: DC041_0007050 (A0A430QL76)
  L-glutamate 5-semialdehyde + phosphate + NADP(+) = L-glutamyl 5-phosphate + NADPH + H(+) [RHEA:19541]
  L-glutamate + ATP = L-glutamyl 5-phosphate + ADP [RHEA:14877]

Sub-pathway: L-glutamate 5-semialdehyde from L-ornithine
Step 1 of 1: ornithine aminotransferase (EC 2.6.1.13). Genes: DC041_0005577 (A0A430Q0B6), DC041_0002162 (A0A430QJV7)
  a 2-oxocarboxylate + L-ornithine = L-glutamate 5-semialdehyde + an L-alpha-amino acid [RHEA:13877]

Not placed at a step:
Other members. Genes: DC041_0008984 (A0A430QNK6)

Pathway: L-proline biosynthesis (amino-acid biosynthesis) in Schistosoma bovis.
